Organism: Apilactobacillus kunkeei DSMZ 12361, genome GCF_019575995.1 (Bacilli); 2 of 3 orthologous groups of one pathway present.

- ThrB, Homoserine kinase (COG0083; EC 2.7.1.39): K2W83_RS01735 (WP_225428476.1, 291 aa), K2W83_RS06680 (WP_054450790.1, 284 aa)
- ThrC, Threonine synthase (COG0498; EC 4.2.3.1): K2W83_RS06675 (WP_237756549.1, 501 aa)
Not found in this genome: SrkA (COG2334)

Pathway or system: Threonine biosynthesis.
